Aminosugar metabolism in Mesorhizobium loti MAFF303099
Subsystem of AGORA2 Mesorhizobium loti MAFF303099, a genome-scale metabolic model of Mesorhizobium loti MAFF303099, version 2.01. It holds 11 reactions and 24 genes.
Reactions are grouped by the subsystem they have in other AGORA2 strains.

- N-acetyl-D-glucosamine 6-phosphate(2-) <-> N-Acetyl-D-glucosamine 1-phosphate in the cytoplasm. Phosphoacetylglucosamine Mutase (EC 5.4.2.3), encoded by g.571.peg.3311. MetaNetX MNXR95250.
- N-Acetyl-D-glucosamine 1-phosphate + H+ + UTP -> Diphosphate + UDP-N-acetyl-alpha-D-glucosamine(2-) in the cytoplasm. UDP-N-Acetylglucosamine Diphosphorylase (EC 2.7.7.23), encoded by 266835.9.666_5_4.peg. MetaNetX MNXR105033.
- UDP-N-acetyl-alpha-D-glucosamine(2-) <-> UDP-N-acetyl-D-galactosamine(2-) in the cytoplasm. UDP-N-Acetylglucosamine 4-Epimerase (EC 5.1.3.7), encoded by g.571.peg.5998 or g.571.peg.7051 or g.571.peg.6136 or g.571.peg.964 or g.571.peg.7403 or g.571.peg.6907 or g.571.peg.7294 or g.571.peg.5722 or g.571.peg.3230 or g.571.peg.5135. MetaNetX MNXR55978.
- (R)-3-Hydroxytetradecanoyl-[acyl-carrier protein] + UDP-N-acetyl-alpha-D-glucosamine(2-) <-> acyl carrier protein + UDP-3-O-(3-hydroxytetradecanoyl)-N-acetylglucosamine in the cytoplasm. UDP-N-acetylglucosamine acyltransferase (EC 2.3.1.129), encoded by g.571.peg.4240. MetaNetX MNXR38095.
- Phosphoenolpyruvate + UDP-N-acetyl-alpha-D-glucosamine(2-) <-> phosphate + UDP-N-acetyl-3-O-(1-carboxyvinyl)-D-glucosamine in the cytoplasm. UDP-N-acetylglucosamine 1-carboxyvinyltransferase (EC 2.5.1.7), encoded by g.571.peg.4021 or g.571.peg.5030. MetaNetX MNXR55980.
- N-acetyl-D-glucosamine 6-phosphate(2-) + H2O -> Acetate + D-Glucosamine 6-phosphate in the cytoplasm. N-Acetylglucosamine-6-Phosphate Deacetylase (EC 3.5.1.25), encoded by g.571.peg.2423 or g.571.peg.4778. Rhea 22939; KEGG R02059; MetaNetX MNXR95528.
- D-Glucosamine 6-phosphate + H2O -> D-Fructose 6-phosphate + Ammonium in the cytoplasm. Glucosamine-6-Phosphate Deaminase (EC 3.5.99.6), encoded by g.571.peg.2880 or g.571.peg.2941. Rhea 12175; KEGG R00765; MetaNetX MNXR99905.
- D-Fructose 6-phosphate + L-glutamine -> D-Glucosamine 6-phosphate + L-glutamate in the cytoplasm. Glutamine-Fructose-6-Phosphate Transaminase (EC 2.6.1.16), encoded by 266835.9.5065.peg or 266835.9.663.peg. MetaNetX MNXR100107.
- N,N-diacetylchitobiose + H2O <-> 2 N-acetyl-D-glucosamine in the cytoplasm. Hexosaminidase (EC 3.2.1.52), encoded by g.571.peg.6532. MetaNetX MNXR5635.
- CDPglucose -> CDP-4-dehydro-6-deoxy-D-glucose + H2O in the cytoplasm. CDPglucose 4,6-hydro-lyase (EC 4.2.1.45), encoded by g.571.peg.6551. MetaNetX MNXR15051.
- UDP-N-acetyl-D-mannosamine + Undecaprenyl diphospho N-acetyl-glucosamine <-> N-Acetyl-beta-D-mannosaminyl-1,4-N-acetyl-D- glucosaminyldiphosphoundecaprenol + H+ + UDP in the cytoplasm. beta-1,4-N-acetylmannosaminyltransferase (EC 2.4.1.187), encoded by g.571.peg.4794. MetaNetX MNXR71097.